hydroxylated fatty acid biosynthesis (plants) in Penicillium coprophilum
Subsystem of Pcoprophilum (Penicillium-GEMs), a genome-scale metabolic model of Penicillium coprophilum. It holds 4 reactions and 2 genes.
The model file names no subsystems; reactions are grouped by the subsystem or pathway that their identifiers have in BiGG, VMH, KEGG or MetaCyc, so a group may be only a fragment of its pathway.

- NADPH + H+ + 3-oxo-lesqueroloyl-CoA -> NADP+ + 3R-hydroxy-lesqueroloyl-CoA in the CCO-CYTOSOL. 3-oxo-lesqueroloyl-CoA reductase, encoded by PENSP1T00000003420.
- H+ + 3-oxo-(11Z)-eicos-11-enoyl-CoA + NADPH -> 3R-hydroxy-(11Z)-eicos-11-enoyl-CoA + NADP+ in the CCO-CYTOSOL. no name ENZRXN-21769, encoded by PENSP1T00000003420.
- NADPH + trans-lesqueroloyl-CoA + H+ -> NADP+ + lesqueroloyl-CoA in the CCO-CYTOSOL. trans-lesqueroloyl-CoA reductase, encoded by PENSP1T00000004106.
- NADPH + (2E,11Z)-icosa-2,11-dienoyl-CoA + H+ -> (11Z)-icosenoyl-CoA + NADP+ in the CCO-CYTOSOL. no name ENZRXN-21771, encoded by PENSP1T00000004106.